Phenylalanine, tyrosine and tryptophan biosynthesis in Roseobacter sp. SK209-2-6
Subsystem of E_coli_KTE31_388739.3_r30_removed (MGXlab/DNNGIOR), a genome-scale metabolic model of Roseobacter sp. SK209-2-6. It holds 16 reactions and 17 genes.
The model file names no subsystems; reactions are grouped by the subsystem or pathway that their identifiers have in BiGG, VMH, KEGG or MetaCyc, so a group may be only a fragment of its pathway.

- Shikimate + ATP → 3-phosphoshikimate + ADP + H+ in the cytosol. ATP:shikimate 3-phosphotransferase (EC 2.7.1.71), encoded by fig|388739.3.peg.775.
- Phosphoenolpyruvate + 3-phosphoshikimate ⇌ Phosphate + 5-O--1-Carboxyvinyl-3-phosphoshikimate in the cytosol. Phosphoenolpyruvate:3-phosphoshikimate 5-O-(1-carboxyvinyl)-transferase (EC 2.5.1.19), encoded by fig|388739.3.peg.145 or fig|388739.3.peg.2950.
- 5-O--1-Carboxyvinyl-3-phosphoshikimate → Phosphate + Chorismate in the cytosol. 5-O-(1-Carboxyvinyl)-3-phosphoshikimate phosphate-lyase (chorismate-forming) (EC 4.2.3.5), encoded by fig|388739.3.peg.4104.
- L-Glutamine + Chorismate → Anthranilate + Pyruvate + L-Glutamate + H+ in the cytosol. Chorismate pyruvate-lyase (amino-accepting) (EC 4.1.3.27), encoded by (fig|388739.3.peg.1053) and (fig|388739.3.peg.1055).
- Anthranilate + PRPP → PPi + H+ + N-5-phosphoribosyl-anthranilate in the cytosol. N-(5-Phospho-D-ribosyl)anthranilate:pyrophosphate phosphoribosyl-transferase (EC 2.4.2.18), encoded by fig|388739.3.peg.1056.
- N-5-phosphoribosyl-anthranilate ⇌ 1-(2-carboxyphenylamino)-1-deoxyribulose 5-phosphate in the cytosol. N-(5-Phospho-beta-D-ribosyl)anthranilate ketol-isomerase (EC 5.3.1.24), encoded by fig|388739.3.peg.149.
- H+ + 1-(2-carboxyphenylamino)-1-deoxyribulose 5-phosphate → H2O + CO2 + Indoleglycerol phosphate in the cytosol. 1-(2-Carboxyphenylamino)-1-deoxy-D-ribulose-5-phosphate carboxy-lyase(cyclizing) (EC 4.1.1.48), encoded by fig|388739.3.peg.1058.
- Indoleglycerol phosphate ⇌ Glyceraldehyde3-phosphate + indol in the cytosol. (1S,2R)-1-C-(indol-3-yl)glycerol 3-phosphate D-glyceraldehyde-3-phosphate-lyase (EC 4.1.2.8, 4.2.1.20), encoded by (fig|388739.3.peg.2764) and (fig|388739.3.peg.2774).
- NH3 + Chorismate → H2O + Pyruvate + H+ + Anthranilate in the cytosol. chorismate pyruvate-lyase (amino-accepting; anthranilate-forming) (EC 4.1.3.27), encoded by (fig|388739.3.peg.1053) and (fig|388739.3.peg.1055).
- Prephenate + NAD → p-hydroxyphenylpyruvate + NADH + CO2 in the cytosol. Prephenate:NAD+ oxidoreductase(decarboxylating) (EC 1.3.1.12), encoded by fig|388739.3.peg.145 or fig|388739.3.peg.2950.
- DAHP → 5-Dehydroquinate + Phosphate in the cytosol. 2-Dehydro-3-deoxy-D-arabino-heptonate 7-phosphate phosphate-lyase (cyclyzing) (EC 4.2.3.4), encoded by fig|388739.3.peg.776.
- 5-Dehydroquinate → H2O + 3-Dehydroshikimate in the cytosol. 3-Dehydroquinate hydro-lyase (EC 4.2.1.10), encoded by fig|388739.3.peg.909.
- NADP + Shikimate ⇌ 3-Dehydroshikimate + NADPH + H+ in the cytosol. Shikimate:NADP+ 3-oxidoreductase (EC 1.1.1.25, 1.1.1.282), encoded by fig|388739.3.peg.1643.
- NADP + Prephenate → NADPH + CO2 + p-hydroxyphenylpyruvate in the cytosol. Prephenate:NADP+ oxidoreductase(decarboxylating) (EC 1.3.1.13), encoded by fig|388739.3.peg.2950.
- H+ + Prephenate → H2O + CO2 + Phenylpyruvate in the cytosol. prephenate hydro-lyase (decarboxylating; phenylpyruvate-forming) (EC 4.2.1.51, 4.2.1.91), encoded by fig|388739.3.peg.2663 or fig|388739.3.peg.767 or fig|388739.3.peg.1216.
- Pretyrosine + H+ → H2O + CO2 + L-Phenylalanine in the cytosol. L-arogenate hydro-lyase (decarboxylating; L-phenylalanine-forming) (EC 4.2.1.51, 4.2.1.91), encoded by fig|388739.3.peg.767.

Genes: fig|388739.3.peg.2764, fig|388739.3.peg.2774, fig|388739.3.peg.775, fig|388739.3.peg.145, fig|388739.3.peg.2950, fig|388739.3.peg.776, fig|388739.3.peg.1053, fig|388739.3.peg.1055, fig|388739.3.peg.1643, fig|388739.3.peg.2663, fig|388739.3.peg.767, fig|388739.3.peg.1216, fig|388739.3.peg.4104, fig|388739.3.peg.149, fig|388739.3.peg.1056, fig|388739.3.peg.909, fig|388739.3.peg.1058